Arginine and proline metabolism - Alistipes senegalensis
KEGG pathway asen00330
Organism: Alistipes senegalensis (Prokaryotes > Bacteria > Bacteroidota > Alistipes)
Projected from a reference pathway through KEGG orthologs, so not all of it need apply to this organism.
Only part of this genome's gene assignments is listed here.
Class: Metabolism > Amino acid metabolism

Proline biosynthesis, glutamate => proline (module M00015, complete in this genome):
Step 1: L-Glutamate => L-Glutamyl 5-phosphate. ATP + L-Glutamate <=> ADP + L-Glutamyl 5-phosphate (R00239, EC 2.7.2.11). Catalysed by glutamate 5-kinase: proB (NQ519_11505).
Step 2: L-Glutamyl 5-phosphate => L-Glutamate 5-semialdehyde. Reaction R03313.
Step 3: L-Glutamate 5-semialdehyde <=> (S)-1-Pyrroline-5-carboxylate. L-Glutamate 5-semialdehyde <=> (S)-1-Pyrroline-5-carboxylate + H2O (R03314). Non-enzymatic.
Step 4: (S)-1-Pyrroline-5-carboxylate <=> L-Proline. L-Proline + NADP+ <=> (S)-1-Pyrroline-5-carboxylate + NADPH + H+ (R01251, EC 1.5.1.2). Catalysed by pyrroline-5-carboxylate reductase: proC (NQ519_16095).

Polyamine biosynthesis, arginine => agmatine => putrescine => spermidine (module M00133, partly present):
Step 1: L-Arginine => Agmatine. L-Arginine <=> Agmatine + CO2 (R00566, EC 4.1.1.19). Catalysed by arginine decarboxylase: NQ519_13100.
Step 2: Agmatine => Putrescine. Agmatine + H2O <=> Putrescine + Urea (R01157, EC 3.5.3.11). Catalysed by agmatinase: NQ519_04140.
Step 3: New starting compound: S-Adenosyl-L-methionine => S-Adenosylmethioninamine. Reaction R00178.
Step 4: S-Adenosylmethioninamine + Putrescine => Spermidine. Reaction R01920.

Further reactions:
- (S)-1-Pyrroline-5-carboxylate <=> L-Proline. L-Proline + NAD+ <=> (S)-1-Pyrroline-5-carboxylate + NADH + H+ (R01248, EC 1.5.1.2). Catalysed by pyrroline-5-carboxylate reductase: proC.
- N1-[(S)-3-amino-3-carboxypropyl]agmatine => N1-(3-Aminopropyl)agmatine. N1-[(S)-3-amino-3-carboxypropyl]agmatine <=> N1-(3-Aminopropyl)agmatine + CO2 (R13284, EC 4.1.1.127). Catalysed by carboxyaminopropylagmatine decarboxylase: nspC (NQ519_14505).
- L-1-Pyrroline-3-hydroxy-5-carboxylate => Hydroxyproline. Hydroxyproline + NAD+ <=> L-1-Pyrroline-3-hydroxy-5-carboxylate + NADH + H+ (R03291, EC 1.5.1.2). Catalysed by pyrroline-5-carboxylate reductase: proC.
- L-1-Pyrroline-3-hydroxy-5-carboxylate => Hydroxyproline. Hydroxyproline + NADP+ <=> L-1-Pyrroline-3-hydroxy-5-carboxylate + NADPH + H+ (R03293, EC 1.5.1.2). Catalysed by pyrroline-5-carboxylate reductase: proC.
- L-erythro-4-Hydroxyglutamate => (4R)-4-Hydroxy-2-oxoglutarate. L-erythro-4-Hydroxyglutamate + 2-Oxoglutarate <=> (4R)-4-Hydroxy-2-oxoglutarate + L-Glutamate (R05052, EC 2.6.1.1). Catalysed by aspartate aminotransferase: NQ519_03655.

Modules complete in this genome:
- Proline biosynthesis, glutamate => proline (M00015)
